Organism: Umbelopsis vinacea. Proteins placed by automatic annotation (unreviewed entries).

Sub-pathway: N-acetyl-alpha-D-glucosamine 1-phosphate from alpha-D-glucosamine 6-phosphate (route I)
Step 1 of 2: glucosamine-phosphate N-acetyltransferase (EC 2.3.1.4). Genes: INT44_006878 (A0A8H7PIC7), INT44_003401 (A0A8H7UG38)
  D-glucosamine 6-phosphate + acetyl-CoA = N-acetyl-D-glucosamine 6-phosphate + CoA + H(+) [RHEA:10292]
Step 2 of 2: phosphoacetylglucosamine mutase (EC 5.4.2.3). Genes: INT44_000128 (A0A8H7PHA9)
  N-acetyl-alpha-D-glucosamine 1-phosphate = N-acetyl-D-glucosamine 6-phosphate [RHEA:23804]

Sub-pathway: alpha-D-glucosamine 6-phosphate from D-fructose 6-phosphate
Step 1 of 1: glutamine--fructose-6-phosphate transaminase (isomerizing) (EC 2.6.1.16). Genes: INT44_000736 (A0A8H7UJ91)
  D-fructose 6-phosphate + L-glutamine = D-glucosamine 6-phosphate + L-glutamate [RHEA:13237]

Not placed at a step:
Other members. Genes: INT44_002094 (A0A8H7UNI4)

Pathway: UDP-N-acetyl-alpha-D-glucosamine biosynthesis (nucleotide-sugar biosynthesis) in Umbelopsis vinacea.
